# Novobiocin biosynthesis - Bradyrhizobium sediminis
KEGG pathway bsei00401
Organism: Bradyrhizobium sediminis (Prokaryotes > Bacteria > Alphaproteobacteria > Bradyrhizobium)
Genes are placed on KEGG's reference pathway by orthology. The organism may not use every step.
Only part of this genome's gene assignments is listed here.
Class: Metabolism > Biosynthesis of other secondary metabolites

Reactions:
- L-Tyrosine <=> 3-(4-Hydroxyphenyl)pyruvate. L-Tyrosine + 2-Oxoglutarate <=> 3-(4-Hydroxyphenyl)pyruvate + L-Glutamate (R00734, EC 2.6.1.1, 2.6.1.9). Catalysed by aspartate aminotransferase: KMZ68_21490; histidinol-phosphate aminotransferase: KMZ68_04680.
